Organism: Corynebacterium hylobatis. Proteins placed by automatic annotation (unreviewed entries).

Member: glucose-1-phosphate adenylyltransferase (EC 2.7.7.27). Genes: glgC (EAH68_01560, A0A430I195)
  alpha-D-glucose 1-phosphate + ATP + H(+) = ADP-alpha-D-glucose + diphosphate [RHEA:12120]
Other members. Genes: glgB (EAH68_00955, A0A3R9ZKV8)

Pathway: glycogen biosynthesis (glycan biosynthesis) in Corynebacterium hylobatis.
